Organism: Oryza alta
Source: MapMan bin assignment (PLAZA 5.0)

Genes assigned to this bin (3):
- GWHGAZTO010300
- GWHGAZTO013537
- GWHGAZTO062515

MapMan bin: Protein translocation > nucleus > nucleocytoplasmic transport > nuclear pore complex (NPC) > outer ring > scaffold nucleoporin (ALADIN)
Identifier: 23.5.1.1.1.8
Parent bin: Protein translocation > nucleus > nucleocytoplasmic transport > nuclear pore complex (NPC) > outer ring
